# Vancomycin resistance - Dolichospermum flos-aquae
KEGG pathway dfs01502
Organism: Dolichospermum flos-aquae (Prokaryotes > Bacteria > Cyanobacteriota > Dolichospermum)
Genes are placed on KEGG's reference pathway by orthology. The organism may not use every step.
Class: Human Diseases > Drug resistance: antimicrobial

## Genes
- HGD76_02545: D-alanyl-D-alanine dipeptidase [K08641; EC 3.4.13.22]
- HGD76_03070: D-alanine--D-alanine ligase [K01921; EC 6.3.2.4]
- HGD76_13720: alanine racemase [K01775; EC 5.1.1.1]
- HGD76_09890: UDP-N-acetylmuramoyl-tripeptide--D-alanyl-D-alanine ligase [K01929; EC 6.3.2.10]
- HGD76_07380: phospho-N-acetylmuramoyl-pentapeptide-transferase [K01000; EC 2.7.8.13]
- murG (HGD76_18420): undecaprenyldiphospho-muramoylpentapeptide beta-N-acetylglucosaminyltransferase [K02563; EC 2.4.1.227]
- HGD76_12750: D-alanyl-D-alanine carboxypeptidase family protein [K07260; EC 3.4.17.14]
